Organism: Extibacter muris. Proteins placed by automatic annotation (unreviewed entries).

Member: ribonucleoside-diphosphate reductase (EC 1.17.4.1). Genes: E1963_05985 (A0A4R4FF62), E1963_05990 (A0A4R4FHI0)
  a 2'-deoxyribonucleoside 5'-diphosphate + [thioredoxin]-disulfide + H2O = a ribonucleoside 5'-diphosphate + [thioredoxin]-dithiol [RHEA:23252]

Pathway: DNA replication (genetic information processing) in Extibacter muris.
